One subsystem of ecModel (Yeast-Species-GEMs, ec_Lachancea_fermentati_GEM), a genome-scale metabolic model of Lachancea fermentati: 197 reactions and 106 genes.

1. 4-hydroxy-L-threonine synthase, EC 4.2.3.1
   4-(phosphonooxy)-L-threonine + H2O → 4-hydroxy-L-threonine + phosphate  (cytoplasm)
   Genes: THR4 [A0A1G4M9G0_LACFM]

2. cysteine synthase, EC 2.5.1.47, 2.5.1.49
   hydrogen sulfide + O-acetyl-L-serine → acetate + H+ + L-cysteine  (cytoplasm)
   Genes: MET17 [A0A1G4MAP5_LACFM]

3. cystathionine gamma-synthase, EC 2.5.1.48
   L-cysteine + O-acetyl-L-homoserine → acetate + H+ + L-cystathionine  (cytoplasm)
   Genes: STR2 [YJR130C]

4. cystathionine b-lyase, EC 4.4.1.8
   H2O + L-cystathionine → ammonium + L-homocysteine + pyruvate  (cytoplasm)
   Genes: STR3 [A0A1G4MB89_LACFM]

5. 5-methyltetrahydropteroyltriglutamate-homocysteine S-methyltransferase, EC 2.1.1.14
   5-methyltetrahydropteroyltri-L-glutamic acid + L-homocysteine → L-methionine + tetrahydropteroyltri-L-glutamic acid  (cytoplasm)
   Genes: MET6 [A0A1G4M7H4_LACFM]

6. methionine adenosyltransferase (No1)
   ATP + H2O + L-methionine + 3.1458 prot_A0A1G4MGK8 → diphosphate + phosphate + S-adenosyl-L-methionine  (cytoplasm)
   Genes: SAM2 [A0A1G4MGK8_LACFM]

7. methionine synthase, EC 2.1.1.14
   5-methyltetrahydrofolate + L-homocysteine → H+ + L-methionine + THF  (cytoplasm)
   Genes: MET6 [A0A1G4M7H4_LACFM]

8. glycine hydroxymethyltransferase, EC 2.1.2.1
   L-serine + THF → 5,10-methylenetetrahydrofolate + H2O + L-glycine  (cytoplasm)
   Genes: SHM2 [YLR058C]

9. glycine hydroxymethyltransferase (reversible), EC 2.1.2.1
   5,10-methylenetetrahydrofolate + H2O + L-glycine → L-serine + THF  (cytoplasm)
   Genes: SHM2 [YLR058C]

10. L-serine deaminase, EC 4.3.1.17, 4.3.1.19
   L-serine → ammonium + pyruvate  (cytoplasm)
   Genes: CHA1 [A0A1G4MIZ1_LACFM]

11. pyruvate carboxylase (No1)
   ATP + bicarbonate + pyruvate + 4.6296e-06 prot_A0A1G4M9L8 → ADP + H+ + oxaloacetate + phosphate  (cytoplasm)
   Genes: PYC2 [A0A1G4M9L8_LACFM]

12. aspartate transaminase (reversible) (arm)
   L-glutamate + oxaloacetate → pmet_r_0216_REV  (cytoplasm)
   Genes: AAT2 [A0A1G4MA93_LACFM] or AAT1 [A0A1G4MEY4_LACFM]

13. aspartate transaminase (reversible) (No1)
   4.8393e-07 prot_A0A1G4MA93 + pmet_r_0216_REV → 2-oxoglutarate + L-aspartate  (cytoplasm)
   Genes: AAT2 [A0A1G4MA93_LACFM]

14. glutamate synthase (NADH2), EC 1.4.1.14
   2-oxoglutarate + H+ + L-glutamine + NADH → 2 L-glutamate + NAD  (cytoplasm)
   Genes: GLT1 [A0A1G4M7J5_LACFM]

15. 2-aminoadipate transaminase, EC 2.6.1.39, 2.6.1.57, 2.6.1.7
   2-oxoadipic acid + L-glutamate → 2-oxoglutarate + L-2-aminoadipate  (cytoplasm)
   Genes: YER152C [A0A1G4MKC8_LACFM] or ARO8 [A0A1G4MG74_LACFM] or BNA3 [A0A1G4MF37_LACFM]

16. isoleucine transaminase, EC 2.6.1.42
   2-oxoglutarate + L-isoleucine → (S)-3-methyl-2-oxopentanoate + L-glutamate  (cytoplasm)
   Genes: BAT2 [YJR148W]

17. isoleucine transaminase (reversible), EC 2.6.1.42
   (S)-3-methyl-2-oxopentanoate + L-glutamate → 2-oxoglutarate + L-isoleucine  (cytoplasm)
   Genes: BAT2 [YJR148W]

18. leucine transaminase, EC 2.6.1.42
   2-oxoglutarate + L-leucine → 4-methyl-2-oxopentanoate + L-glutamate  (cytoplasm)
   Genes: BAT2 [YJR148W]

19. leucine transaminase (reversible), EC 2.6.1.42
   4-methyl-2-oxopentanoate + L-glutamate → 2-oxoglutarate + L-leucine  (cytoplasm)
   Genes: BAT2 [YJR148W]

20. phenylalanine transaminase, EC 2.6.1.39, 2.6.1.57
   2-oxoglutarate + L-phenylalanine → keto-phenylpyruvate + L-glutamate  (cytoplasm)
   Genes: ARO8 [A0A1G4MG74_LACFM]

21. phenylalanine transaminase (reversible), EC 2.6.1.39, 2.6.1.57
   keto-phenylpyruvate + L-glutamate → 2-oxoglutarate + L-phenylalanine  (cytoplasm)
   Genes: ARO8 [A0A1G4MG74_LACFM]

22. tryptophan transaminase, EC 2.6.1.39, 2.6.1.57
   2-oxoglutarate + L-tryptophan → indole-3-pyruvate + L-glutamate  (cytoplasm)
   Genes: ARO8 [A0A1G4MG74_LACFM]

23. glutamate 5-kinase, EC 2.7.2.11
   ATP + L-glutamate → ADP + L-gamma-glutamyl phosphate  (cytoplasm)
   Genes: PRO1 [A0A1G4MFX4_LACFM]

24. glutamate-5-semialdehyde dehydrogenase, EC 1.2.1.41
   H+ + L-gamma-glutamyl phosphate + NADPH → L-glutamic 5-semialdehyde + NADP(+) + phosphate  (cytoplasm)
   Genes: PRO2 [A0A1G4MC04_LACFM]

25. isocitrate dehydrogenase (NADP), EC 1.1.1.42
   isocitrate + NADP(+) → 2-oxoglutarate + CO2 + NADPH  (cytoplasm)
   Genes: IDP2 [YLR174W]

26. valine transaminase, EC 2.6.1.42
   2-oxoglutarate + L-valine → 3-methyl-2-oxobutanoate + L-glutamate  (cytoplasm)
   Genes: BAT2 [YJR148W]

27. 2-isopropylmalate synthase, EC 2.3.3.13
   3-methyl-2-oxobutanoate + acetyl-CoA + H2O → 2-isopropylmalate + CoA + H+  (cytoplasm)
   Genes: LEU4 [A0A1G4MEV8_LACFM] or LEU9 [YOR108W]

28. 2-isopropylmalate hydratase (reversible) (No1)
   2-isopropylmalate + 2.9965e-05 prot_A0A1G4MB39 → 2-isopropylmaleic acid + H2O  (cytoplasm)
   Genes: LEU1 [A0A1G4MB39_LACFM]

29. 2-isopropylmalate hydratase (No1)
   2-isopropylmaleic acid + H2O + 2.9965e-05 prot_A0A1G4MB39 → 2-isopropylmalate  (cytoplasm)
   Genes: LEU1 [A0A1G4MB39_LACFM]

30. 3-isopropylmalate dehydratase (reversible) (No1)
   2-isopropylmaleic acid + H2O + 2.9965e-05 prot_A0A1G4MB39 → (2R,3S)-3-isopropylmalate  (cytoplasm)
   Genes: LEU1 [A0A1G4MB39_LACFM]

31. 3-isopropylmalate dehydratase (No1)
   (2R,3S)-3-isopropylmalate + 2.9965e-05 prot_A0A1G4MB39 → 2-isopropylmaleic acid + H2O  (cytoplasm)
   Genes: LEU1 [A0A1G4MB39_LACFM]

32. 3-isopropylmalate dehydrogenase (No1)
   (2R,3S)-3-isopropylmalate + NAD + 3.0694e-05 prot_A0A1G4MFQ2 → (2S)-2-isopropyl-3-oxosuccinate + H+ + NADH  (cytoplasm)
   Genes: LEU2 [A0A1G4MFQ2_LACFM]

33. 2-oxo-4-methyl-3-carboxypentanoate decarboxylation, EC 2.6.1.42
   (2S)-2-isopropyl-3-oxosuccinate + H+ → 4-methyl-2-oxopentanoate + CO2  (cytoplasm)
   Genes: BAT2 [YJR148W]

34. valine transaminase (reversible), EC 2.6.1.42
   3-methyl-2-oxobutanoate + L-glutamate → 2-oxoglutarate + L-valine  (cytoplasm)
   Genes: BAT2 [YJR148W]

35. 2-aminoadipate transaminase (reversible), EC 2.6.1.39, 2.6.1.57, 2.6.1.7
   2-oxoglutarate + L-2-aminoadipate → 2-oxoadipic acid + L-glutamate  (cytoplasm)
   Genes: YER152C [A0A1G4MKC8_LACFM] or ARO8 [A0A1G4MG74_LACFM] or BNA3 [A0A1G4MF37_LACFM]

36. histidinol-phosphate transaminase, EC 2.6.1.9
   3-(imidazol-4-yl)-2-oxopropyl dihydrogen phosphate + L-glutamate → 2-oxoglutarate + L-histidinol phosphate  (cytoplasm)
   Genes: HIS5 [A0A1G4MDS7_LACFM]

37. isocitrate dehydrogenase (NADP) (reversible), EC 1.1.1.42
   2-oxoglutarate + CO2 + NADPH → isocitrate + NADP(+)  (cytoplasm)
   Genes: IDP2 [YLR174W]

38. cis-aconitate(3-) to isocitrate (reversible), EC 4.2.1.3
   isocitrate → cis-aconitate + H2O  (cytoplasm)
   Genes: ACO1 [YLR304C]

39. cis-aconitate(3-) to isocitrate, EC 4.2.1.3
   cis-aconitate + H2O → isocitrate  (cytoplasm)
   Genes: ACO1 [YLR304C]

40. citrate to cis-aconitate(3-), cytoplasmic (reversible), EC 4.2.1.3
   cis-aconitate + H2O → citrate  (cytoplasm)
   Genes: ACO1 [YLR304C]

41. citrate to cis-aconitate(3-), cytoplasmic, EC 4.2.1.3
   citrate → cis-aconitate + H2O  (cytoplasm)
   Genes: ACO1 [YLR304C]

42. tyrosine transaminase (reversible), EC 2.6.1.39, 2.6.1.57
   2-oxoglutarate + L-tyrosine → 3-(4-hydroxyphenyl)pyruvate + L-glutamate  (cytoplasm)
   Genes: ARO8 [A0A1G4MG74_LACFM]

43. tyrosine transaminase, EC 2.6.1.39, 2.6.1.57
   3-(4-hydroxyphenyl)pyruvate + L-glutamate → 2-oxoglutarate + L-tyrosine  (cytoplasm)
   Genes: ARO8 [A0A1G4MG74_LACFM]

44. aspartate transaminase (arm)
   2-oxoglutarate + L-aspartate → pmet_r_0216  (cytoplasm)
   Genes: AAT2 [A0A1G4MA93_LACFM] or AAT1 [A0A1G4MEY4_LACFM]

45. aspartate transaminase (No1)
   pmet_r_0216 + 8.6266e-07 prot_A0A1G4MA93 → L-glutamate + oxaloacetate  (cytoplasm)
   Genes: AAT2 [A0A1G4MA93_LACFM]

46. saccharopine dehydrogenase (NADP, L-glutamate forming), EC 1.5.1.10
   H+ + L-allysine + L-glutamate + NADPH → H2O + L-saccharopine + NADP(+)  (cytoplasm)
   Genes: LYS9 [A0A1G4M8X1_LACFM]

47. saccharopine dehydrogenase (NAD, L-lysine forming) (No1)
   H2O + L-saccharopine + NAD + 1.4775e-05 prot_A0A1G4MAH1 → 2-oxoglutarate + H+ + L-lysine + NADH  (cytoplasm)
   Genes: LYS1 [A0A1G4MAH1_LACFM]

48. L-erythro-4-hydroxyglutamate:2-oxoglutarate aminotransferase (No1)
   2-oxoglutarate + erythro-4-hydroxy-L-glutamic acid + 8.6266e-07 prot_A0A1G4MA93 → 4-hydroxy-2-oxoglutarate + L-glutamate  (cytoplasm)
   Genes: AAT2 [A0A1G4MA93_LACFM]

49. glutamine synthetase (No1)
   ammonium + ATP + L-glutamate + 5.2709e-06 prot_A0A1G4M8Q1 → ADP + H+ + L-glutamine + phosphate  (cytoplasm)
   Genes: GLN1 [A0A1G4M8Q1_LACFM]

50. anthranilate synthase, EC 4.1.3.27
   chorismate + L-glutamine → anthranilate + H+ + L-glutamate + pyruvate  (cytoplasm)
   Genes: TRP2 [A0A1G4M7K5_LACFM] and TRP3 [A0A1G4M741_LACFM]

51. anthranilate phosphoribosyltransferase, EC 2.4.2.18
   anthranilate + PRPP → diphosphate + N-(5-phospho-beta-D-ribosyl)anthranilate  (cytoplasm)
   Genes: TRP4 [A0A1G4MEU4_LACFM]

52. phosphoribosylanthranilate isomerase, EC 5.3.1.24
   N-(5-phospho-beta-D-ribosyl)anthranilate → 1-(2-carboxyphenylamino)-1-deoxy-D-ribulose 5-phosphate  (cytoplasm)
   Genes: TRP1 [A0A1G4M9W9_LACFM]

53. indole-3-glycerol-phosphate synthase, EC 4.1.1.48, 4.1.3.27
   1-(2-carboxyphenylamino)-1-deoxy-D-ribulose 5-phosphate + H+ → 1-C-(indol-3-yl)glycerol 3-phosphate + CO2 + H2O  (cytoplasm)
   Genes: TRP3 [A0A1G4M741_LACFM]

54. tryptophan synthase (indoleglycerol phosphate) (No1)
   1-C-(indol-3-yl)glycerol 3-phosphate + L-serine + 0.012456 prot_A0A1G4MB32 → glyceraldehyde 3-phosphate + H2O + L-tryptophan  (cytoplasm)
   Genes: TRP5 [A0A1G4MB32_LACFM]

55. glyceraldehyde-3-phosphate dehydrogenase (No1)
   glyceraldehyde 3-phosphate + NAD + phosphate + 9.5785e-06 prot_A0A1G4MA13 → 1,3-bisphospho-D-glycerate + H+ + NADH  (cytoplasm)

56. diphosphoglyceromutase (No1)
   1,3-bisphospho-D-glycerate + 5.2411e-07 prot_A0A1G4M6U4 → 2,3-bisphospho-D-glyceric acid + H+  (cytoplasm)
   Genes: GPM1 [A0A1G4M6U4_LACFM]

57. diphosphoglyceromutase (reversible) (No1)
   2,3-bisphospho-D-glyceric acid + H+ + 5.2411e-07 prot_A0A1G4M6U4 → 1,3-bisphospho-D-glycerate  (cytoplasm)
   Genes: GPM1 [A0A1G4M6U4_LACFM]

58. phosphoglycerate kinase (No1)
   1,3-bisphospho-D-glycerate + ADP + 2.8842e-07 prot_A0A1G4MFW4 → 3-phosphonato-D-glycerate(3-) + ATP  (cytoplasm)
   Genes: PGK1 [A0A1G4MFW4_LACFM]

59. phosphoglycerate dehydrogenase (No1)
   3-phosphonato-D-glycerate(3-) + NAD + 8.9318e-07 prot_A0A1G4M7Z7 → 3-phospho-hydroxypyruvate + H+ + NADH  (cytoplasm)
   Genes: SER33 [A0A1G4M7Z7_LACFM]

60. phosphoserine transaminase (No1)
   3-phospho-hydroxypyruvate + L-glutamate + 0.00011156 prot_A0A1G4MA57 → 2-oxoglutarate + 3-phospho-serine  (cytoplasm)
   Genes: SER1 [A0A1G4MA57_LACFM]

61. phosphoserine phosphatase (L-serine), EC 3.1.3.3
   3-phospho-serine + H2O → L-serine + phosphate  (cytoplasm)
   Genes: SER2 [A0A1G4M729_LACFM]

62. cystathionine beta-synthase (No1)
   L-homocysteine + L-serine + 1.292e-05 prot_A0A1G4MB10 → H2O + L-cystathionine  (cytoplasm)
   Genes: CYS4 [A0A1G4MB10_LACFM]

63. cystathionine g-lyase, EC 4.4.1.1
   H2O + L-cystathionine → 2-oxobutanoate + ammonium + L-cysteine  (cytoplasm)
   Genes: CYS3 [A0A1G4MC47_LACFM]

64. O-succinylhomoserine lyase (L-cysteine), EC 4.4.1.1
   L-cysteine + O-succinyl-L-homoserine → H+ + L-cystathionine + succinate  (cytoplasm)
   Genes: YLL058W or YML082W [A0A1G4MGL6_LACFM] or CYS3 [A0A1G4MC47_LACFM]

65. O-succinylhomoserine lyase (L-cysteine) (reversible), EC 4.4.1.1
   H+ + L-cystathionine + succinate → L-cysteine + O-succinyl-L-homoserine  (cytoplasm)
   Genes: YLL058W or YML082W [A0A1G4MGL6_LACFM] or CYS3 [A0A1G4MC47_LACFM]

66. phosphoglycerate mutase (arm)
   3-phosphonato-D-glycerate(3-) → pmet_r_0893  (cytoplasm)
   Genes: YOR283W [A0A1G4MDH0_LACFM] or GPM1 [A0A1G4M6U4_LACFM]

67. phosphoglycerate mutase (No1)
   pmet_r_0893 + 5.2411e-07 prot_A0A1G4MDH0 → 2-phospho-D-glyceric acid  (cytoplasm)
   Genes: YOR283W [A0A1G4MDH0_LACFM]

68. enolase, EC 4.2.1.11
   2-phospho-D-glyceric acid → H2O + phosphoenolpyruvate  (cytoplasm)
   Genes: ERR2 [A0A1G4MJD1_LACFM] or ENO1 [YGR254W] or ENO2 [YHR174W] or ERR3 [YMR323W] or ERR1 [YOR393W]

69. enolase (reversible), EC 4.2.1.11
   H2O + phosphoenolpyruvate → 2-phospho-D-glyceric acid  (cytoplasm)
   Genes: ERR2 [A0A1G4MJD1_LACFM] or ENO1 [YGR254W] or ENO2 [YHR174W] or ERR3 [YMR323W] or ERR1 [YOR393W]

70. phosphoglycerate mutase (reversible) (arm)
   2-phospho-D-glyceric acid → pmet_r_0893_REV  (cytoplasm)
   Genes: YOR283W [A0A1G4MDH0_LACFM] or GPM1 [A0A1G4M6U4_LACFM]

71. phosphoglycerate mutase (reversible) (No1)
   5.2411e-07 prot_A0A1G4MDH0 + pmet_r_0893_REV → 3-phosphonato-D-glycerate(3-)  (cytoplasm)
   Genes: YOR283W [A0A1G4MDH0_LACFM]

72. phosphoglycerate kinase (reversible) (No1)
   3-phosphonato-D-glycerate(3-) + ATP + 7.8468e-07 prot_A0A1G4MFW4 → 1,3-bisphospho-D-glycerate + ADP  (cytoplasm)
   Genes: PGK1 [A0A1G4MFW4_LACFM]

73. glyceraldehyde-3-phosphate dehydrogenase (reversible) (No1)
   1,3-bisphospho-D-glycerate + H+ + NADH + 3.7742e-06 prot_A0A1G4MA13 → glyceraldehyde 3-phosphate + NAD + phosphate  (cytoplasm)

74. transaldolase (No1)
   glyceraldehyde 3-phosphate + sedoheptulose 7-phosphate + 2.1368e-05 prot_A0A1G4M852 → D-erythrose 4-phosphate + D-fructose 6-phosphate  (cytoplasm)
   Genes: TAL1 [A0A1G4M852_LACFM]

75. 3-deoxy-D-arabino-heptulosonate 7-phosphate synthetase (No1)
   D-erythrose 4-phosphate + H2O + phosphoenolpyruvate + 2.2769e-06 prot_A0A1G4MD64 → 7-phospho-2-dehydro-3-deoxy-D-arabino-heptonic acid + phosphate  (cytoplasm)
   Genes: ARO3 [A0A1G4MD64_LACFM]

76. 3-dehydroquinate synthase (No1)
   7-phospho-2-dehydro-3-deoxy-D-arabino-heptonic acid + 8.9606e-07 prot_A0A1G4MK84 → 3-dehydroquinate + phosphate  (cytoplasm)
   Genes: ARO1 [A0A1G4MK84_LACFM]

77. 3-dehydroquinate dehydratase (No1)
   3-dehydroquinate + 8.9606e-07 prot_A0A1G4MK84 → 3-dehydroshikimate + H2O  (cytoplasm)
   Genes: ARO1 [A0A1G4MK84_LACFM]

78. shikimate dehydrogenase (No1)
   3-dehydroshikimate + H+ + NADPH + 2.898e-06 prot_A0A1G4MK84 → NADP(+) + shikimate  (cytoplasm)
   Genes: ARO1 [A0A1G4MK84_LACFM]

79. shikimate kinase (No1)
   ATP + shikimate + 4.6296e-06 prot_A0A1G4MK84 → 3-phosphoshikimic acid + ADP + H+  (cytoplasm)
   Genes: ARO1 [A0A1G4MK84_LACFM]

80. 3-phosphoshikimate 1-carboxyvinyltransferase (No1)
   3-phosphoshikimic acid + phosphoenolpyruvate + 8.2672e-06 prot_A0A1G4MK84 → 5-O-(1-carboxyvinyl)-3-phosphoshikimic acid + phosphate  (cytoplasm)
   Genes: ARO1 [A0A1G4MK84_LACFM]

81. chorismate synthase (No1)
   5-O-(1-carboxyvinyl)-3-phosphoshikimic acid + 0.00031928 prot_A0A1G4MDL7 → chorismate + phosphate  (cytoplasm)
   Genes: ARO2 [A0A1G4MDL7_LACFM]

82. chorismate mutase (No1)
   chorismate + 7.6947e-07 prot_A0A1G4MBR5 → prephenate  (cytoplasm)
   Genes: ARO7 [A0A1G4MBR5_LACFM]

83. prephenate dehydratase, EC 4.2.1.51
   H+ + prephenate → CO2 + H2O + keto-phenylpyruvate  (cytoplasm)
   Genes: PHA2 [A0A1G4MIW9_LACFM]

84. transketolase 2 (No1)
   D-erythrose 4-phosphate + D-xylulose 5-phosphate + 2.851e-06 prot_A0A1G4MBK6 → D-fructose 6-phosphate + glyceraldehyde 3-phosphate  (cytoplasm)
   Genes: TKL2 [A0A1G4MBK6_LACFM]

85. phosphofructokinase (No1)
   ATP + D-fructose 6-phosphate + 7.7809e-07 prot_A0A1G4M956 → ADP + D-fructose 1,6-bisphosphate + H+  (cytoplasm)
   Genes: PFK1 [A0A1G4M956_LACFM]

86. fructose-bisphosphate aldolase (No1)
   D-fructose 1,6-bisphosphate + 6.0386e-06 prot_A0A1G4MFG0 → dihydroxyacetone phosphate + glyceraldehyde 3-phosphate  (cytoplasm)
   Genes: FBA1 [A0A1G4MFG0_LACFM]

87. triose-phosphate isomerase (No1)
   dihydroxyacetone phosphate + 5.5556e-07 prot_A0A1G4MCS9 → glyceraldehyde 3-phosphate  (cytoplasm)
   Genes: TPI1 [A0A1G4MCS9_LACFM]

88. fructose-bisphosphate aldolase (reversible) (No1)
   dihydroxyacetone phosphate + glyceraldehyde 3-phosphate + 0.13889 prot_A0A1G4MFG0 → D-fructose 1,6-bisphosphate  (cytoplasm)
   Genes: FBA1 [A0A1G4MFG0_LACFM]

89. transketolase 1 (reversible) (No1)
   glyceraldehyde 3-phosphate + sedoheptulose 7-phosphate + 2.851e-06 prot_A0A1G4MBK6 → D-xylulose 5-phosphate + ribose-5-phosphate  (cytoplasm)
   Genes: TKL2 [A0A1G4MBK6_LACFM]

90. transketolase 1 (No1)
   D-xylulose 5-phosphate + ribose-5-phosphate + 2.851e-06 prot_A0A1G4MBK6 → glyceraldehyde 3-phosphate + sedoheptulose 7-phosphate  (cytoplasm)
   Genes: TKL2 [A0A1G4MBK6_LACFM]

91. transketolase 2 (reversible) (No1)
   D-fructose 6-phosphate + glyceraldehyde 3-phosphate + 2.851e-06 prot_A0A1G4MBK6 → D-erythrose 4-phosphate + D-xylulose 5-phosphate  (cytoplasm)
   Genes: TKL2 [A0A1G4MBK6_LACFM]

92. sedoheptulose 1,7-bisphosphate D-glyceraldehyde-3-phosphate-lyase (reversible) (No1)
   D-erythrose 4-phosphate + dihydroxyacetone phosphate + 0.13889 prot_A0A1G4MFG0 → sedoheptulose 1,7-bisphosphate  (cytoplasm)
   Genes: FBA1 [A0A1G4MFG0_LACFM]

93. sedoheptulose bisphosphatase, EC 3.1.3.37
   sedoheptulose 1,7-bisphosphate → phosphate + sedoheptulose 7-phosphate  (cytoplasm)
   Genes: SHB17 [A0A1G4MHC8_LACFM]

94. phosphofructokinase (s7p) (No1)
   ATP + sedoheptulose 7-phosphate + 7.7809e-07 prot_A0A1G4M956 → ADP + H+ + sedoheptulose 1,7-bisphosphate  (cytoplasm)
   Genes: PFK1 [A0A1G4M956_LACFM]

95. sedoheptulose 1,7-bisphosphate D-glyceraldehyde-3-phosphate-lyase (No1)
   sedoheptulose 1,7-bisphosphate + 0.092593 prot_A0A1G4MFG0 → D-erythrose 4-phosphate + dihydroxyacetone phosphate  (cytoplasm)
   Genes: FBA1 [A0A1G4MFG0_LACFM]

96. transaldolase (reversible) (No1)
   D-erythrose 4-phosphate + D-fructose 6-phosphate + 1.213e-05 prot_A0A1G4M852 → glyceraldehyde 3-phosphate + sedoheptulose 7-phosphate  (cytoplasm)
   Genes: TAL1 [A0A1G4M852_LACFM]

97. triose-phosphate isomerase (reversible) (No1)
   glyceraldehyde 3-phosphate + 1.6633e-08 prot_A0A1G4MCS9 → dihydroxyacetone phosphate  (cytoplasm)
   Genes: TPI1 [A0A1G4MCS9_LACFM]

98. D-fructose 1-phosphate D-glyceraldehyde-3-phosphate-lyase (reversible) (No1)
   D-glyceraldehyde + dihydroxyacetone phosphate + 0.13889 prot_A0A1G4MFG0 → D-fructose 1-phosphate  (cytoplasm)
   Genes: FBA1 [A0A1G4MFG0_LACFM]

99. D-fructose 1-phosphate D-glyceraldehyde-3-phosphate-lyase (No1)
   D-fructose 1-phosphate + 4.5687e-05 prot_A0A1G4MFG0 → D-glyceraldehyde + dihydroxyacetone phosphate  (cytoplasm)
   Genes: FBA1 [A0A1G4MFG0_LACFM]

100. ribulose 5-phosphate 3-epimerase (reversible) (No1)
   D-xylulose 5-phosphate + 2.1368e-07 prot_A0A1G4MHJ5 → D-ribulose 5-phosphate  (cytoplasm)
   Genes: RPE1 [A0A1G4MHJ5_LACFM]

101. ribose-5-phosphate isomerase, EC 5.3.1.6
   D-ribulose 5-phosphate → ribose-5-phosphate  (cytoplasm)
   Genes: RKI1 [A0A1G4MDX5_LACFM]

102. phosphoribosylpyrophosphate synthetase, EC 2.7.6.1
   ATP + ribose-5-phosphate → AMP + H+ + PRPP  (cytoplasm)
   Genes: (PRS1 [A0A1G4MD77_LACFM] and PRS2 [YER099C]) or (PRS1 [A0A1G4MD77_LACFM] and PRS3 [A0A1G4MKX0_LACFM]) or (PRS1 [A0A1G4MD77_LACFM] and PRS4 [A0A1G4M7S6_LACFM]) or (PRS2 [YER099C] and PRS5 [A0A1G4MH87_LACFM]) or (PRS4 [A0A1G4M7S6_LACFM] and PRS5 [A0A1G4MH87_LACFM])

103. ATP phosphoribosyltransferase, EC 2.4.2.17
   ATP + PRPP → 5-phosphoribosyl-ATP + diphosphate  (cytoplasm)
   Genes: HIS1 [A0A1G4M7T9_LACFM]

104. phosphoribosyl-ATP pyrophosphatase (No1)
   5-phosphoribosyl-ATP + H2O + 7.9365e-06 prot_A0A1G4MGL5 → 1-(5-phosphoribosyl)-5'-AMP + diphosphate + H+  (cytoplasm)
   Genes: HIS4 [A0A1G4MGL5_LACFM]

105. phosphoribosyl-AMP cyclohydrolase (No1)
   1-(5-phosphoribosyl)-5'-AMP + H2O + 7.9365e-06 prot_A0A1G4MGL5 → 1-(5-phospho-D-ribosyl)-5-[(5-phospho-D-ribosylamino)methylideneamino]imidazole-4-carboxamide  (cytoplasm)
   Genes: HIS4 [A0A1G4MGL5_LACFM]

106. 1-(5-phosphoribosyl)-5-[(5-phosphoribosylamino)methylideneamino)imidazole-4-carboxamide isomerase (No1)
   1-(5-phospho-D-ribosyl)-5-[(5-phospho-D-ribosylamino)methylideneamino]imidazole-4-carboxamide + 8.6806e-06 prot_A0A1G4MBH4 → 5-[(5-phospho-1-deoxy-D-ribulos-1-ylamino)methylideneamino]-1-(5-phospho-D-ribosyl)imidazole-4-carboxamide  (cytoplasm)
   Genes: HIS6 [A0A1G4MBH4_LACFM]

107. Imidazole-glycerol-3-phosphate synthase (No1)
   5-[(5-phospho-1-deoxy-D-ribulos-1-ylamino)methylideneamino]-1-(5-phospho-D-ribosyl)imidazole-4-carboxamide + L-glutamine + 4.4452e-08 prot_A0A1G4M9K9 → AICAR + D-erythro-1-(imidazol-4-yl)glycerol 3-phosphate + H+ + L-glutamate  (cytoplasm)
   Genes: HIS7 [A0A1G4M9K9_LACFM]

108. imidazoleglycerol-phosphate dehydratase (No1)
   D-erythro-1-(imidazol-4-yl)glycerol 3-phosphate + 2.7778e-07 prot_A0A1G4MI72 → 3-(imidazol-4-yl)-2-oxopropyl dihydrogen phosphate + H2O  (cytoplasm)
   Genes: HIS3 [A0A1G4MI72_LACFM]

109. ribose-5-phosphate isomerase (reversible), EC 5.3.1.6
   ribose-5-phosphate → D-ribulose 5-phosphate  (cytoplasm)
   Genes: RKI1 [A0A1G4MDX5_LACFM]

110. ribulose 5-phosphate 3-epimerase (No1)
   D-ribulose 5-phosphate + 2.1368e-07 prot_A0A1G4MHJ5 → D-xylulose 5-phosphate  (cytoplasm)
   Genes: RPE1 [A0A1G4MHJ5_LACFM]

111. phosphoglycerate mutase (reversible) (No2)
   5.2411e-07 prot_A0A1G4M6U4 + pmet_r_0893_REV → 3-phosphonato-D-glycerate(3-)  (cytoplasm)
   Genes: GPM1 [A0A1G4M6U4_LACFM]

112. pyruvate kinase (No1)
   ADP + H+ + phosphoenolpyruvate + 1.1973e-06 prot_A0A1G4MCB7 → ATP + pyruvate  (cytoplasm)
   Genes: PYK2 [A0A1G4MCB7_LACFM]

113. phosphoglycerate mutase (No2)
   5.2411e-07 prot_A0A1G4M6U4 + pmet_r_0893 → 2-phospho-D-glyceric acid  (cytoplasm)
   Genes: GPM1 [A0A1G4M6U4_LACFM]

114. aspartate transaminase (No2)
   pmet_r_0216 + 8.6266e-07 prot_A0A1G4MEY4 → L-glutamate + oxaloacetate  (cytoplasm)
   Genes: AAT1 [A0A1G4MEY4_LACFM]

115. histidinol-phosphatase (No1)
   H2O + L-histidinol phosphate + 1.298e-07 prot_A0A1G4MFC2 → L-histidinol + phosphate  (cytoplasm)
   Genes: HIS2 [A0A1G4MFC2_LACFM]

116. histidinol dehydrogenase (No1)
   H2O + L-histidinol + 2 NAD + 7.9365e-06 prot_A0A1G4MGL5 → 3 H+ + L-histidine + 2 NADH  (cytoplasm)
   Genes: HIS4 [A0A1G4MGL5_LACFM]

117. argininosuccinate synthase, EC 6.3.4.5
   ATP + L-aspartate + L-citrulline → (N(omega)-L-arginino)succinic acid + AMP + diphosphate + H+  (cytoplasm)
   Genes: ARG1 [A0A1G4MHB8_LACFM]

118. argininosuccinate lyase, EC 4.3.2.1
   (N(omega)-L-arginino)succinic acid → fumarate + L-arginine  (cytoplasm)
   Genes: ARG4 [YHR018C]

119. argininosuccinate lyase (reversible), EC 4.3.2.1
   fumarate + L-arginine → (N(omega)-L-arginino)succinic acid  (cytoplasm)
   Genes: ARG4 [YHR018C]

120. argininosuccinate synthase (reversible), EC 6.3.4.5
   (N(omega)-L-arginino)succinic acid + AMP + diphosphate + H+ → ATP + L-aspartate + L-citrulline  (cytoplasm)
   Genes: ARG1 [A0A1G4MHB8_LACFM]

121. aspartate kinase (No1)
   ATP + L-aspartate + 1.2237e-06 prot_A0A1G4M847 → 4-phospho-L-aspartate + ADP  (cytoplasm)
   Genes: HOM3 [A0A1G4M847_LACFM]

122. aspartate-semialdehyde dehydrogenase, EC 1.2.1.11
   4-phospho-L-aspartate + H+ + NADPH → L-aspartate 4-semialdehyde + NADP(+) + phosphate  (cytoplasm)
   Genes: HOM2 [A0A1G4MJW9_LACFM]

123. homoserine dehydrogenase (NADH), EC 1.1.1.3
   H+ + L-aspartate 4-semialdehyde + NADH → L-homoserine + NAD  (cytoplasm)
   Genes: HOM6 [A0A1G4M699_LACFM]

124. homoserine kinase, EC 2.7.1.39
   ATP + L-homoserine → ADP + H+ + O-phospho-L-homoserine  (cytoplasm)
   Genes: THR1 [A0A1G4M6P7_LACFM]

125. threonine synthase, EC 4.2.3.1
   H2O + O-phospho-L-homoserine → L-threonine + phosphate  (cytoplasm)
   Genes: THR4 [A0A1G4M9G0_LACFM]

126. L-threonine deaminase, EC 4.3.1.17, 4.3.1.19
   L-threonine → 2-oxobutanoate + ammonium  (cytoplasm)
   Genes: CHA1 [A0A1G4MIZ1_LACFM]

127. threonine aldolase, EC 4.1.2.48
   L-threonine → acetaldehyde + L-glycine  (cytoplasm)
   Genes: GLY1 [A0A1G4MAM1_LACFM]

128. homoserine dehydrogenase (NADP), EC 1.1.1.3
   H+ + L-aspartate 4-semialdehyde + NADPH → L-homoserine + NADP(+)  (cytoplasm)
   Genes: HOM6 [A0A1G4M699_LACFM]

129. arginase (No1)
   H2O + L-arginine + 0.0010288 prot_A0A1G4M6J0 → ornithine + urea  (cytoplasm)
   Genes: CAR1 [A0A1G4M6J0_LACFM]

130. ornithine carbamoyltransferase, EC 2.1.3.3
   carbamoyl phosphate + ornithine → H+ + L-citrulline + phosphate  (cytoplasm)
   Genes: ARG3 [A0A1G4MKQ8_LACFM]

131. aspartate transaminase (reversible) (No2)
   4.8393e-07 prot_A0A1G4MEY4 + pmet_r_0216_REV → 2-oxoglutarate + L-aspartate  (cytoplasm)
   Genes: AAT1 [A0A1G4MEY4_LACFM]

132. homocitrate synthase, EC 2.3.3.14
   2-oxoglutarate + acetyl-CoA + H2O → CoA + H+ + homocitrate  (nucleus)
   Genes: LYS21 [A0A1G4MIE8_LACFM] or LYS20 [YDL182W]

133. isocitrate dehydrogenase (NADP+), peroxisomal, EC 1.1.1.42
   isocitrate + NADP(+) → 2-oxoglutarate + CO2 + NADPH  (peroxisome)
   Genes: IDP3 [YNL009W]

134. aspartate transaminase (No1)
   2-oxoglutarate [peroxisome] + L-aspartate [peroxisome] + 8.6266e-07 prot_A0A1G4MA93 [cytoplasm] → L-glutamate [peroxisome] + oxaloacetate [peroxisome]
   Genes: AAT2 [A0A1G4MA93_LACFM]

135. tyrosine transaminase (No1)
   3-(4-hydroxyphenyl)pyruvate [peroxisome] + L-glutamate [peroxisome] + 4.1459e-07 prot_A0A1G4MA93 [cytoplasm] → 2-oxoglutarate [peroxisome] + L-tyrosine [peroxisome]
   Genes: AAT2 [A0A1G4MA93_LACFM]

136. L-erythro-4-hydroxyglutamate:2-oxoglutarate aminotransferase (No1)
   2-oxoglutarate [peroxisome] + erythro-4-hydroxy-L-glutamic acid [peroxisome] + 8.6266e-07 prot_A0A1G4MA93 [cytoplasm] → 4-hydroxy-2-oxoglutarate [peroxisome] + L-glutamate [peroxisome]
   Genes: AAT2 [A0A1G4MA93_LACFM]

137. aspartate transaminase (reversible) (No1)
   L-glutamate [peroxisome] + oxaloacetate [peroxisome] + 4.8393e-07 prot_A0A1G4MA93 [cytoplasm] → 2-oxoglutarate [peroxisome] + L-aspartate [peroxisome]
   Genes: AAT2 [A0A1G4MA93_LACFM]

138. citrate synthase, peroxisomal, EC 2.3.3.16
   acetyl-CoA + H2O + oxaloacetate → citrate + CoA + H+  (peroxisome)
   Genes: CIT2 [YCR005C]

139. L-allo-threonine aldolase, EC 4.1.2.48
   L-allothreonine → acetaldehyde + L-glycine  (cytoplasm)
   Genes: GLY1 [A0A1G4MAM1_LACFM]

140. O-acetylhomoserine (thiol)-lyase, EC 2.5.1.47, 2.5.1.49
   methanethiol + O-acetyl-L-homoserine → acetate + H+ + L-methionine  (cytoplasm)
   Genes: MET17 [A0A1G4MAP5_LACFM]

141. O-acetylhomoserine (thiol)-lyase, EC 2.5.1.47, 2.5.1.49
   hydrogen sulfide + O-acetyl-L-homoserine → acetate + H+ + L-homocysteine  (cytoplasm)
   Genes: MET17 [A0A1G4MAP5_LACFM]

142. 2-deoxy-D-arabino-heptulosonate 7-phosphate synthetase (No1)
   D-erythrose 4-phosphate [mitochondrion] + H2O [mitochondrion] + phosphoenolpyruvate [mitochondrion] + 2.2769e-06 prot_A0A1G4MD64 [cytoplasm] → 7-phospho-2-dehydro-3-deoxy-D-arabino-heptonic acid [mitochondrion] + phosphate [mitochondrion]
   Genes: ARO3 [A0A1G4MD64_LACFM]

143. 2-oxo-4-methyl-3-carboxypentanoate decarboxylation (No1)
   (2S)-2-isopropyl-3-oxosuccinate [mitochondrion] + H+ [mitochondrion] + 2.2474e-07 prot_A0A1G4M691 [cytoplasm] → 4-methyl-2-oxopentanoate [mitochondrion] + CO2 [mitochondrion]
   Genes: BAT1 [A0A1G4M691_LACFM]

144. leucine transaminase (reversible) (No1)
   4-methyl-2-oxopentanoate [mitochondrion] + L-glutamate [mitochondrion] + 2.584e-07 prot_A0A1G4M691 [cytoplasm] → 2-oxoglutarate [mitochondrion] + L-leucine [mitochondrion]
   Genes: BAT1 [A0A1G4M691_LACFM]

145. L-alanine transaminase, EC 2.6.1.2
   2-oxoglutarate + L-alanine → L-glutamate + pyruvate  (mitochondrion)
   Genes: ALT1 [A0A1G4MK45_LACFM]

146. acteylornithine transaminase, EC 2.6.1.11
   2-acetamido-5-oxopentanoate + L-glutamate → 2-oxoglutarate + N(2)-acetyl-L-ornithine  (mitochondrion)
   Genes: ARG8 [A0A1G4MIX7_LACFM]

147. homocitrate synthase, EC 2.3.3.14
   2-oxoglutarate + acetyl-CoA + H2O → CoA + H+ + homocitrate  (mitochondrion)
   Genes: LYS21 [A0A1G4MIE8_LACFM] or LYS20 [YDL182W]

148. 2-methylcitrate dehydratase (No1)
   homocitrate [mitochondrion] + 0.00011111 prot_A0A1G4MJS0 [cytoplasm] → but-1-ene-1,2,4-tricarboxylic acid [mitochondrion] + H2O [mitochondrion]
   Genes: LYS4 [A0A1G4MJS0_LACFM]

149. homoacontinate hydratase (arm)
   but-1-ene-1,2,4-tricarboxylic acid + H2O → pmet_r_0542  (mitochondrion)
   Genes: ACO2 [A0A1G4MGT4_LACFM] or LYS4 [A0A1G4MJS0_LACFM]

150. homoacontinate hydratase (No1)
   pmet_r_0542 [mitochondrion] + 0.00037037 prot_A0A1G4MGT4 [cytoplasm] → homoisocitrate [mitochondrion]
   Genes: ACO2 [A0A1G4MGT4_LACFM]

151. homoisocitrate dehydrogenase, EC 1.1.1.87
   homoisocitrate + NAD → 2-oxoadipic acid + CO2 + H+ + NADH  (mitochondrion)
   Genes: LYS12 [A0A1G4MDE9_LACFM]

152. homoacontinate hydratase (reversible) (arm)
   homoisocitrate → pmet_r_0542_REV  (mitochondrion)
   Genes: ACO2 [A0A1G4MGT4_LACFM] or LYS4 [A0A1G4MJS0_LACFM]

153. homoacontinate hydratase (reversible) (No1)
   1.382e-10 prot_A0A1G4MGT4 [cytoplasm] + pmet_r_0542_REV [mitochondrion] → but-1-ene-1,2,4-tricarboxylic acid [mitochondrion] + H2O [mitochondrion]
   Genes: ACO2 [A0A1G4MGT4_LACFM]

154. 2-methylcitrate dehydratase (reversible) (No1)
   but-1-ene-1,2,4-tricarboxylic acid [mitochondrion] + H2O [mitochondrion] + 0.00011111 prot_A0A1G4MJS0 [cytoplasm] → homocitrate [mitochondrion]
   Genes: LYS4 [A0A1G4MJS0_LACFM]

155. homoacontinate hydratase (reversible) (No2)
   0.00011111 prot_A0A1G4MJS0 [cytoplasm] + pmet_r_0542_REV [mitochondrion] → but-1-ene-1,2,4-tricarboxylic acid [mitochondrion] + H2O [mitochondrion]
   Genes: LYS4 [A0A1G4MJS0_LACFM]

156. homoacontinate hydratase (No2)
   0.00011111 prot_A0A1G4MJS0 [cytoplasm] + pmet_r_0542 [mitochondrion] → homoisocitrate [mitochondrion]
   Genes: LYS4 [A0A1G4MJS0_LACFM]

157. isoleucine transaminase (No1)
   2-oxoglutarate [mitochondrion] + L-isoleucine [mitochondrion] + 2.584e-07 prot_A0A1G4M691 [cytoplasm] → (S)-3-methyl-2-oxopentanoate [mitochondrion] + L-glutamate [mitochondrion]
   Genes: BAT1 [A0A1G4M691_LACFM]

158. isoleucine transaminase (reversible) (No1)
   (S)-3-methyl-2-oxopentanoate [mitochondrion] + L-glutamate [mitochondrion] + 2.584e-07 prot_A0A1G4M691 [cytoplasm] → 2-oxoglutarate [mitochondrion] + L-isoleucine [mitochondrion]
   Genes: BAT1 [A0A1G4M691_LACFM]

159. L-erythro-4-hydroxyglutamate:2-oxoglutarate aminotransferase (No1)
   2-oxoglutarate [mitochondrion] + erythro-4-hydroxy-L-glutamic acid [mitochondrion] + 8.6266e-07 prot_A0A1G4MEY4 [cytoplasm] → 4-hydroxy-2-oxoglutarate [mitochondrion] + L-glutamate [mitochondrion]
   Genes: AAT1 [A0A1G4MEY4_LACFM]

160. L-alanine transaminase (reversible), EC 2.6.1.2
   L-glutamate + pyruvate → 2-oxoglutarate + L-alanine  (mitochondrion)
   Genes: ALT1 [A0A1G4MK45_LACFM]

161. leucine transaminase (No1)
   2-oxoglutarate [mitochondrion] + L-leucine [mitochondrion] + 3.0933e-07 prot_A0A1G4M691 [cytoplasm] → 4-methyl-2-oxopentanoate [mitochondrion] + L-glutamate [mitochondrion]
   Genes: BAT1 [A0A1G4M691_LACFM]

162. aspartate transaminase (No1)
   L-glutamate [mitochondrion] + oxaloacetate [mitochondrion] + 4.8393e-07 prot_A0A1G4MEY4 [cytoplasm] → 2-oxoglutarate [mitochondrion] + L-aspartate [mitochondrion]
   Genes: AAT1 [A0A1G4MEY4_LACFM]

163. valine transaminase, mitochondiral (No1)
   2-oxoglutarate [mitochondrion] + L-valine [mitochondrion] + 2.2474e-07 prot_A0A1G4M691 [cytoplasm] → 3-methyl-2-oxobutanoate [mitochondrion] + L-glutamate [mitochondrion]
   Genes: BAT1 [A0A1G4M691_LACFM]

164. 2-isopropylmalate synthase, EC 2.3.3.13
   3-methyl-2-oxobutanoate + acetyl-CoA + H2O → 2-isopropylmalate + CoA + H+  (mitochondrion)
   Genes: LEU4 [A0A1G4MEV8_LACFM]

165. valine transaminase, mitochondiral (reversible) (No1)
   3-methyl-2-oxobutanoate [mitochondrion] + L-glutamate [mitochondrion] + 2.584e-07 prot_A0A1G4M691 [cytoplasm] → 2-oxoglutarate [mitochondrion] + L-valine [mitochondrion]
   Genes: BAT1 [A0A1G4M691_LACFM]

166. N-acteylglutamate synthase (arm)
   acetyl-CoA + L-glutamate → pmet_r_0761  (mitochondrion)
   Genes: ARG2 [A0A1G4MKN6_LACFM] or ARG7 [A0A1G4MJ36_LACFM]

167. N-acteylglutamate synthase (No1)
   pmet_r_0761 [mitochondrion] + 0.0012626 prot_A0A1G4MKN6 [cytoplasm] → CoA [mitochondrion] + H+ [mitochondrion] + N-acetyl-L-glutamate [mitochondrion]
   Genes: ARG2 [A0A1G4MKN6_LACFM]

168. acetylglutamate kinase, EC 1.2.1.38, 2.7.2.8
   ATP + N-acetyl-L-glutamate → ADP + N-acetyl-L-gamma-glutamyl phosphate  (mitochondrion)
   Genes: ARG5,6 [A0A1G4M7R6_LACFM]

169. N-acetyl-g-glutamyl-phosphate reductase, EC 1.2.1.38, 2.7.2.8
   H+ + N-acetyl-L-gamma-glutamyl phosphate + NADPH → 2-acetamido-5-oxopentanoate + NADP(+) + phosphate  (mitochondrion)
   Genes: ARG5,6 [A0A1G4M7R6_LACFM]

170. isocitrate dehydrogenase (No1)
   isocitrate [mitochondrion] + NADP(+) [mitochondrion] + 4.7646e-06 prot_A0A1G4MFD3 [cytoplasm] → 2-oxoglutarate [mitochondrion] + CO2 [mitochondrion] + NADPH [mitochondrion]
   Genes: IDP1 [A0A1G4MFD3_LACFM]

171. N-acteylglutamate synthase (reversible) (arm)
   CoA + H+ + N-acetyl-L-glutamate → pmet_r_0761_REV  (mitochondrion)
   Genes: ARG2 [A0A1G4MKN6_LACFM] or ARG7 [A0A1G4MJ36_LACFM]

172. N-acteylglutamate synthase (reversible) (No1)
   0.00035613 prot_A0A1G4MKN6 [cytoplasm] + pmet_r_0761_REV [mitochondrion] → acetyl-CoA [mitochondrion] + L-glutamate [mitochondrion]
   Genes: ARG2 [A0A1G4MKN6_LACFM]

173. citrate synthase, EC 2.3.3.1
   acetyl-CoA + H2O + oxaloacetate → citrate + CoA + H+  (mitochondrion)
   Genes: CIT1 [A0A1G4MFA4_LACFM]

174. citrate to cis-aconitate(3-), EC 4.2.1.3
   citrate → cis-aconitate + H2O  (mitochondrion)
   Genes: ACO1 [YLR304C]

175. cis-aconitate(3-) to isocitrate, EC 4.2.1.3
   cis-aconitate + H2O → isocitrate  (mitochondrion)
   Genes: ACO1 [YLR304C]

176. isocitrate dehydrogenase (NAD+), EC 1.1.1.41
   isocitrate + NAD → 2-oxoglutarate + CO2 + NADH  (mitochondrion)
   Genes: IDH1 [A0A1G4MDK9_LACFM] and IDH2 [A0A1G4MF16_LACFM]

177. cis-aconitate(3-) to isocitrate (reversible), EC 4.2.1.3
   isocitrate → cis-aconitate + H2O  (mitochondrion)
   Genes: ACO1 [YLR304C]

178. citrate to cis-aconitate(3-) (reversible), EC 4.2.1.3
   cis-aconitate + H2O → citrate  (mitochondrion)
   Genes: ACO1 [YLR304C]

179. ornithine transacetylase (No1)
   L-glutamate [mitochondrion] + N(2)-acetyl-L-ornithine [mitochondrion] + 0.0012626 prot_A0A1G4MJ36 [cytoplasm] → N-acetyl-L-glutamate [mitochondrion] + ornithine [mitochondrion]
   Genes: ARG7 [A0A1G4MJ36_LACFM]

180. N-acteylglutamate synthase (reversible) (No2)
   0.00035613 prot_A0A1G4MJ36 [cytoplasm] + pmet_r_0761_REV [mitochondrion] → acetyl-CoA [mitochondrion] + L-glutamate [mitochondrion]
   Genes: ARG7 [A0A1G4MJ36_LACFM]

181. N-acteylglutamate synthase (No2)
   pmet_r_0761 [mitochondrion] + 0.0012626 prot_A0A1G4MJ36 [cytoplasm] → CoA [mitochondrion] + H+ [mitochondrion] + N-acetyl-L-glutamate [mitochondrion]
   Genes: ARG7 [A0A1G4MJ36_LACFM]

182. 2-aceto-2-hydroxybutanoate synthase (arm)
   2-oxobutanoate + H+ + pyruvate → pmet_r_0016  (mitochondrion)
   Genes: (ILV6 [A0A1G4MF93_LACFM] and ILV2 [A0A1G4MA37_LACFM]) or ILV2 [A0A1G4MA37_LACFM]

183. 2-aceto-2-hydroxybutanoate synthase (No1)
   pmet_r_0016 [mitochondrion] + 1.7253e-05 prot_A0A1G4MA37 [cytoplasm] + 1.7253e-05 prot_A0A1G4MF93 [cytoplasm] → (S)-2-acetyl-2-hydroxybutanoate [mitochondrion] + CO2 [mitochondrion]
   Genes: ILV6 [A0A1G4MF93_LACFM] and ILV2 [A0A1G4MA37_LACFM]

184. ketol-acid reductoisomerase (2-aceto-2-hydroxybutanoate) (No1)
   (S)-2-acetyl-2-hydroxybutanoate [mitochondrion] + H+ [mitochondrion] + NADPH [mitochondrion] + 0.00028345 prot_A0A1G4M849 [cytoplasm] → (2R,3R)-2,3-dihydroxy-3-methylpentanoate [mitochondrion] + NADP(+) [mitochondrion]
   Genes: ILV5 [A0A1G4M849_LACFM]

185. dihydroxy-acid dehydratase (2,3-dihydroxy-3-methylpentanoate), EC 4.2.1.9
   (2R,3R)-2,3-dihydroxy-3-methylpentanoate → (S)-3-methyl-2-oxopentanoate + H2O  (mitochondrion)
   Genes: ILV3 [A0A1G4M755_LACFM]

186. 2-aceto-2-hydroxybutanoate synthase (No2)
   pmet_r_0016 [mitochondrion] + 1.7253e-05 prot_A0A1G4MA37 [cytoplasm] → (S)-2-acetyl-2-hydroxybutanoate [mitochondrion] + CO2 [mitochondrion]
   Genes: ILV2 [A0A1G4MA37_LACFM]

187. acetolactate synthase (arm)
   H+ + 2 pyruvate → pmet_r_0097  (mitochondrion)
   Genes: (ILV6 [A0A1G4MF93_LACFM] and ILV2 [A0A1G4MA37_LACFM]) or ILV2 [A0A1G4MA37_LACFM]

188. acetolactate synthase (No1)
   3.4507e-05 prot_A0A1G4MA37 [cytoplasm] + 3.4507e-05 prot_A0A1G4MF93 [cytoplasm] + pmet_r_0097 [mitochondrion] → 2-acetyllactic acid [mitochondrion] + CO2 [mitochondrion]
   Genes: ILV6 [A0A1G4MF93_LACFM] and ILV2 [A0A1G4MA37_LACFM]

189. acetohydroxy acid isomeroreductase (No1)
   2-acetyllactic acid [mitochondrion] + H+ [mitochondrion] + NADPH [mitochondrion] + 0.00028345 prot_A0A1G4M849 [cytoplasm] → (R)-2,3-dihydroxy-3-methylbutanoate [mitochondrion] + NADP(+) [mitochondrion]
   Genes: ILV5 [A0A1G4M849_LACFM]

190. dihydroxy-acid dehydratase (2,3-dihydroxy-3-methylbutanoate), EC 4.2.1.9
   (R)-2,3-dihydroxy-3-methylbutanoate → 3-methyl-2-oxobutanoate + H2O  (mitochondrion)
   Genes: ILV3 [A0A1G4M755_LACFM]

191. acetolactate synthase (No2)
   3.4507e-05 prot_A0A1G4MA37 [cytoplasm] + pmet_r_0097 [mitochondrion] → 2-acetyllactic acid [mitochondrion] + CO2 [mitochondrion]
   Genes: ILV2 [A0A1G4MA37_LACFM]

192. L-hydroxyproline reductase (NADP) (No1)
   1-pyrroline-3-hydroxy-5-carboxylic acid + 2 H+ + NADPH + 4.0026e-07 prot_A0A1G4MIQ4 → L-proline + NADP(+)  (cytoplasm)
   Genes: PRO3 [A0A1G4MIQ4_LACFM]

193. L-threonine deaminase (No1)
   L-threonine [mitochondrion] + 9.6787e-07 prot_A0A1G4M7E8 [cytoplasm] → 2-oxobutanoate [mitochondrion] + ammonium [mitochondrion]
   Genes: ILV1 [A0A1G4M7E8_LACFM]

194. pyrroline-5-carboxylate reductase (No1)
   1-pyrroline-5-carboxylate + 2 H+ + NADPH + 4.0026e-07 prot_A0A1G4MIQ4 → L-proline + NADP(+)  (cytoplasm)
   Genes: PRO3 [A0A1G4MIQ4_LACFM]

195. raffinose invertase (No1)
   raffinose [extracellular] + 8.6806e-06 prot_A0A1G4MBH4 [cytoplasm] → D-fructose [extracellular] + melibiose [extracellular]
   Genes: HIS6 [A0A1G4MBH4_LACFM]

196. glycine hydroxymethyltransferase (No1)
   L-serine [mitochondrion] + THF [mitochondrion] + 1.8519e-05 prot_A0A1G4MFD8 [cytoplasm] → 5,10-methylenetetrahydrofolate [mitochondrion] + H2O [mitochondrion] + L-glycine [mitochondrion]
   Genes: SHM1 [A0A1G4MFD8_LACFM]

197. glycine hydroxymethyltransferase (reversible) (No1)
   5,10-methylenetetrahydrofolate [mitochondrion] + H2O [mitochondrion] + L-glycine [mitochondrion] + 1.7581e-05 prot_A0A1G4MFD8 [cytoplasm] → L-serine [mitochondrion] + THF [mitochondrion]
   Genes: SHM1 [A0A1G4MFD8_LACFM]

Subsystem: Biosynthesis of amino acids